CTP biosynthesis via salvage pathway in Enhygromyxa salina

Class: Pyrimidine metabolism. Proteins placed by automatic annotation (unreviewed entries).

Sub-pathway: CTP from cytidine
Step 1 of 3: uridine/cytidine kinase (EC 2.7.1.48). Genes: udk (ENSA5_59160, A0A2S9XDR1)
  uridine + ATP = UMP + ADP + H(+) [RHEA:16825]
  cytidine + ATP = CMP + ADP + H(+) [RHEA:24674]
